Lipid A biosynthesis in Actinacidiphila bryophytorum DS3

Genome GCF_024927965.1 (Actinomycetota); 1 of 9 orthologous groups present.

- LpxP, Palmitoleoyl-ACP: Kdo2-lipid-IV acyltransferase (COG1560; EC 2.3.1.242): NYE86_RS12195 (WP_265935551.1, 313 aa)
  (9Z)-hexadecenoyl-[ACP] + alpha-Kdo-(2->4)-alpha-Kdo-(2->6)-lipid IVA (E. coli) = (9Z)-hexadecenoyl-(Kdo)2-lipid IVA (E. coli) + holo-[ACP]
Not found in this genome: LpxA (COG1043), LpxC (COG0774), LpxD (COG1044), LpxB (COG0763), LpxK (COG1663), KdsA (COG2877), KdsB (COG1212), KdtA (COG1519)
